One subsystem of KBase model GCF_000970325.1, a genome-scale metabolic model of Methanococcoides methylutens MM1: 10 reactions and 6 genes.
The model file names no subsystems; reactions are grouped by the subsystem or pathway that their identifiers have in BiGG, VMH, KEGG or MetaCyc, so a group may be only a fragment of its pathway.

1. ATP:pantothenate 4'-phosphotransferase, EC 2.7.1.33
   ATP + PAN <-> ADP + H+ + 4-phosphopantothenate  (cytosol)
   Genes: MCMEM_RS08775

2. (R)-4'-Phosphopantothenate:L-cysteine ligase, EC 6.3.2.5
   CTP + L-Cysteine + 4-phosphopantothenate -> PPi + CMP + 2 H+ + (R)-4'-Phosphopantothenoyl-L-cysteine  (cytosol)
   Genes: coaBC [MCMEM_RS08780]

3. N-[(R)-4'-Phosphopantothenoyl]-L-cysteine carboxy-lyase, EC 4.1.1.36
   H+ + (R)-4'-Phosphopantothenoyl-L-cysteine -> CO2 + Phosphopantetheine  (cytosol)
   Genes: coaBC [MCMEM_RS08780]

4. ATP:pantetheine-4'-phosphate adenylyltransferase, EC 2.7.7.3
   ATP + Phosphopantetheine <-> PPi + Dephospho-CoA  (cytosol)
   Genes: MCMEM_RS01330

5. ATP:dephospho-CoA 3'-phosphotransferase, EC 2.7.1.24
   ATP + Dephospho-CoA -> ADP + CoA + H+  (cytosol)
   Genes: MCMEM_RS01810

6. (R)-4'-Phosphopantothenate:L-cysteine ligase, EC 6.3.2.5, 6.3.2.51
   ATP + L-Cysteine + 4-phosphopantothenate -> PPi + AMP + 2 H+ + (R)-4'-Phosphopantothenoyl-L-cysteine  (cytosol)
   Genes: coaBC [MCMEM_RS08780]

7. (R)-Pantoate:NADP+ 2-oxidoreductase, EC 1.1.1.169
   NADP + Pantoate <-> NADPH + H+ + 2-Dehydropantoate  (cytosol)
   Genes: ilvC [MCMEM_RS07430]

8. 2,3-Dihydroxy-3-methylbutanoate:NADP+ oxidoreductase (isomerizing), EC 1.1.1.86
   NADPH + H+ + ALCTT <-> NADP + 2,3-Dihydroxy-isovalerate  (cytosol)
   Genes: ilvC [MCMEM_RS07430]

9. 2,3-Dihydroxy-3-methylbutanoate hydro-lyase, EC 4.2.1.9
   2,3-Dihydroxy-isovalerate -> H2O + 3-Methyl-2-oxobutanoate  (cytosol)
   Genes: ilvD [MCMEM_RS02095]

10. CoA:apo-[acyl-carrier-protein] pantetheinephosphotransferase, EC 2.7.8.-, 2.7.8.7
   CoA + apo-ACP -> Adenosine 3-5-bisphosphate + ACP  (cytosol)

Genes: coaBC, ilvD, MCMEM_RS01810, MCMEM_RS01330, MCMEM_RS08775, ilvC

Subsystem: Pantothenate and CoA biosynthesis